MapMan bin: Cell wall organisation > cellulose > cellulose-hemicellulose network assembly
Species: Chenopodium quinoa
Database: MapMan bin assignment (PLAZA 5.0)
Identifier: 21.1.2
Parent bin: Cell wall organisation > cellulose
Child terms with annotated genes: Cell wall organisation > cellulose > cellulose-hemicellulose network assembly > regulatory protein (CTL) (2); Cell wall organisation > cellulose > cellulose-hemicellulose network assembly > regulatory protein (COB) (20); Cell wall organisation > cellulose > cellulose-hemicellulose network assembly > regulatory protein (KOBITO) (6)

Cell wall organisation > cellulose > cellulose-hemicellulose network assembly > regulatory protein (CTL) (2):
- LOC110699484 (chitinase-like protein 1)
- LOC110700063 (chitinase-like protein 1)

Cell wall organisation > cellulose > cellulose-hemicellulose network assembly > regulatory protein (COB) (20):
- AUR62008734
- AUR62009494
- AUR62015669
- AUR62016154
- AUR62023171
- AUR62023172
- AUR62023173
- AUR62023174
- AUR62032116
- AUR62032117
- AUR62032120
- AUR62032121
- AUR62035069
- AUR62036469
- LOC110689771 (COBRA-like protein 7)
- LOC110705788 (COBRA-like protein 4)
- LOC110706794 (COBRA-like protein 6)
- LOC110721026 (COBRA-like protein 10)
- LOC110722220 (COBRA-like protein 4)
- LOC110722222 (protein COBRA-like)

Cell wall organisation > cellulose > cellulose-hemicellulose network assembly > regulatory protein (KOBITO) (6):
- AUR62024531
- AUR62026810
- AUR62030400
- LOC110707374 (glycosyltransferase-like At2g41451)
- LOC110710560 (glycosyltransferase-like At2g41451)
- LOC110716566 (glycosyltransferase-like KOBITO 1)
